Organism: Idiomarina xiamenensis 10-D-4. Proteins placed by automatic annotation (unreviewed entries).

Sub-pathway: thiamine diphosphate from thiamine phosphate
Step 1 of 1: thiamine-phosphate kinase (EC 2.7.4.16). Genes: thiL (A10D4_00820, K2KM20)
  thiamine phosphate + ATP = thiamine diphosphate + ADP [RHEA:15913]

Not placed at a step:
Member: tRNA uracil 4-sulfurtransferase (EC 2.8.1.4). Genes: thiI (A10D4_00855, K2KYH0)
  [ThiI sulfur-carrier protein]-S-sulfanyl-L-cysteine + a uridine in tRNA + 2 reduced [2Fe-2S]-[ferredoxin] + ATP + H(+) = [ThiI sulfur-carrier protein]-L-cysteine + a 4-thiouridine in tRNA + 2 oxidized [2Fe-2S]-[ferredoxin] + AMP + diphosphate [RHEA:24176]
  [ThiS sulfur-carrier protein]-C-terminal Gly-Gly-AMP + S-sulfanyl-L-cysteinyl-[cysteine desulfurase] + AH2 = [ThiS sulfur-carrier protein]-C-terminal-Gly-aminoethanethioate + L-cysteinyl-[cysteine desulfurase] + A + AMP + 2 H(+) [RHEA:43340]

Pathway: thiamine diphosphate biosynthesis (cofactor biosynthesis) in Idiomarina xiamenensis 10-D-4.
